Mesotoga_infera (FreilichLab/Supplementary_methanogenesis): Thiamine metabolism
Organism: Mesotoga infera
5 reactions and 2 genes.
The model file names no subsystems; reactions are grouped by the subsystem or pathway that their identifiers have in BiGG, VMH, KEGG or MetaCyc, so a group may be only a fragment of its pathway.

1. ATP thiamine diphosphotransferase, EC 2.7.6.2
   ATP + Thiamin ⇌ TPP + AMP  (cytosol_0)
   Genes: fig_6666666_929605_peg_1985

2. 1-Deoxy-D-xylulose-5-phosphate pyruvate-lyase (carboxylating), EC 2.2.1.7
   H+ + Pyruvate + Glyceraldehyde3-phosphate → CO2 + 1-deoxy-D-xylulose5-phosphate  (cytosol_0)
   Genes: fig_6666666_929605_peg_174

3. ATP:4-amino-2-methyl-5-phosphomethylpyrimidine phosphotransferase, EC 2.7.4.7
   ATP + 4-Amino-5-phosphomethyl-2-methylpyrimidine → ADP + 4-Amino-2-methyl-5-diphosphomethylpyrimidine  (cytosol_0)

4. 2 methyl 4 amino 5 hydroxymethylpyrimidine diphosphate 4 methyl 5 2 phosphoethyl thiazole 2 methyl 4 aminopyridine 5 methenyltransferase, EC 2.5.1.3
   H+ + 4-Methyl-5--2-phosphoethyl-thiazole + 4-Amino-2-methyl-5-diphosphomethylpyrimidine → Thiamine phosphate + PPi  (cytosol_0)

5. ATP:thiamin-phosphate phosphotransferase, EC 2.7.4.16
   ATP + Thiamine phosphate → TPP + ADP  (cytosol_0)